# Glycolysis (SMP0511069)

Organism: Methylococcus capsulatus
Category: Metabolite Pathway / Metabolic
Propagated by homology from SMP0290558

## Description
Glycolysis is a metabolic pathway consisting of ten reactions that convert glucose to pyruvate, releasing energy to form ATP and NADH. It occurs in two phases: the chemical priming phase and the energy-yielding phase. In the priming phase, D-glucose, which can be imported or derived from galactose metabolism, is phosphorylated to glucose-6-phosphate by a hexokinase-like enzyme, using ATP. This is then converted to fructose-6-phosphate, which is further phosphorylated to fructose-1,6-bisphosphate by 6-phosphofructokinase, also using ATP. Aldolase then splits fructose-1,6-bisphosphate into dihydroxyacetone phosphate and glyceraldehyde-3-phosphate, which can interconvert via triosephosphate isomerase. In the energy-yielding phase, glyceraldehyde-3-phosphate is converted to 1,3-bisphosphoglycerate by glyceraldehyde-3-phosphate dehydrogenase, producing NADH in the process. ATP is generated when 1,3-bisphosphoglycerate is converted to 3-phosphoglycerate. Further steps involve the conversion of 3-phosphoglycerate to 2-phosphoglycerate by phosphoglycerate mutase, followed by conversion to phosphoenolpyruvate by enolase. Finally, pyruvate kinase converts phosphoenolpyruvate to pyruvate, producing ATP in the process. Pyruvate then participates in further metabolic pathways, including pyruvate metabolism, tyrosine metabolism, and the synthesis of pantothenate and CoA.

## Proteins
Transporter; Methyltransferase domain protein; Glyceraldehyde-3-phosphate dehydrogenase; Phosphoglycerate mutase; Enolase; Pyruvate kinase

## Genes in the diagram
MCNOR_3041, cspE, pykA

## Compounds and other labels in the diagram
1,3-bisphosphoglycerate; 2-Phosphoglyceric acid; 3-Phosphoglyceric acid; Acetyl-CoA; Carbohydrate; D-Glucose; D-Glyceraldehyde 3-phosphate; Dihydroxyacetone phosphate; Fructose 1,6-bisphosphate; Fructose 6-phosphate; NAD; NADH; Phosphoenol pyruvate; Protein; Pyruvate; Pyruvic acid